RNA degradation - Limosilactobacillus frumenti
KEGG pathway lfn03018
Organism: Limosilactobacillus frumenti (Prokaryotes > Bacteria > Bacilli > Limosilactobacillus)
Derived from the reference map by orthology, which does not show that the pathway is active here.
Class: Genetic Information Processing > Folding, sorting and degradation

Genes
- LF145_02015: phosphopyruvate hydratase [K01689; EC 4.2.1.11]
- rnr (LF145_02040): ribonuclease R [K12573; EC 3.1.13.1]
- LF145_01260: DEAD/DEAH box helicase [K05592; EC 5.6.2.7]
- LF145_03870: ATP-dependent DNA helicase RecQ [K03654; EC 5.6.2.4]
- rny (LF145_02745): ribonuclease Y [K18682; EC 3.1.-.-]
- LF145_03395: ribonuclease J [K12574; EC 3.1.-.-]
- LF145_07250: ribonuclease J [K12574; EC 3.1.-.-]
- dnaK (LF145_03625): molecular chaperone DnaK [K04043]
- groL (LF145_01870): chaperonin GroEL [K04077; EC 5.6.1.7]
- LF145_01815: RNA degradosome polyphosphate kinase [K00937; EC 2.7.4.1]
